Mycobactin biosynthesis in Streptomyces argyrophylli

Class: Siderophore biosynthesis. Proteins placed by automatic annotation (unreviewed entries).

Other members. Genes: HKX69_08680 (A0A6M4PGE7), HKX69_18060 (A0A6M4PIU9), HKX69_21845 (A0A6M4PMI2)
